Organism: Triticum turgidum
Source: MapMan bin assignment (PLAZA 5.0)

Subgroup 1 (5):
TRITD4Bv1G029620, TRITD1Bv1G150380, TRITD2Bv1G172630, TRITD4Av1G173950, TRITD1Av1G164450

Subgroup 2 (33):
TRITD3Bv1G034800, TRITD2Av1G146490, TRITD6Bv1G053420, TRITD3Bv1G233970, TRITD6Av1G041370, TRITD6Bv1G053840, TRITD3Av1G242450, TRITD6Bv1G053520, TRITD6Av1G041410, TRITD4Av1G160610, TRITD2Bv1G129590, TRITD7Av1G233580, TRITD7Bv1G182970, TRITD6Av1G041500, TRITD6Av1G068660, TRITD6Bv1G135760, TRITD3Av1G163790, TRITD6Bv1G053320, TRITD7Av1G233510, TRITD2Bv1G072790, TRITD2Av1G061990, TRITD3Bv1G143630, TRITD6Bv1G053570, TRITD2Bv1G252640, TRITD6Bv1G053590,
TRITD6Av1G141120, TRITD4Bv1G043610, TRITD6Av1G041270, TRITD5Bv1G108650, TRITD5Av1G129840, TRITD6Bv1G074530, TRITD2Av1G285250, TRITD3Av1G029920

Subgroup 3 (1):
TRITD3Av1G056090

MapMan bin: Protein modification > phosphorylation > TKL protein kinase superfamily > LRR-X protein kinase families
Identifier: 18.4.1.10
Parent bin: Protein modification > phosphorylation > TKL protein kinase superfamily
Child terms with annotated genes: Protein modification > phosphorylation > TKL protein kinase superfamily > LRR-X protein kinase families > protein kinase (LRR-Xa) (5); Protein modification > phosphorylation > TKL protein kinase superfamily > LRR-X protein kinase families > protein kinase (LRR-Xb) (33); Protein modification > phosphorylation > TKL protein kinase superfamily > LRR-X protein kinase families > protein kinase (LRR-Xc) (1)
